Clusters of the STRING functional association network
Organism: Trypanosoma brucei brucei TREU927
Each line gives the genes, then the name.

Tb11.01.2770, Tb927.3.950, Tb927.5.300, Tb927.7.7060, Tb927.3.2850, Tb927.2.6310, Tb927.2.6230, Tb927.2.6210, Tb927.2.3190 -> Vesicle transport protein SFT2, and Intestinal absorption
Tb11.01.0725, Tb11.02.2470, Tb10.70.1090, Tb927.8.4320, Tb927.8.5850 -> Mixed, incl. Taxis, and Protein retention in Golgi apparatus
Tb11.01.3790, Tb10.61.0380, Tb09.211.3970, Tb09.160.5480, TB927.1.1090, Tb927.3.600, Tb927.5.1430, Tb927.7.6110, Tb927.8.1290, Tb927.3.3870, Tb927.5.4580, Tb927.5.4570, Tb927.7.6580, Tb927.7.3150, Tb927.8.6380, Tb927.8.6990, Tb927.8.3410, Tb927.5.4050, Tb927.3.1660, Tb927.8.1640, Tb927.3.5350, Tb927.8.4050, Tb927.8.2000, Tb927.2.6000, Tb927.6.4570, Tb927.2.2540 -> Mostly uncharacterized, incl. Lipid transfer activity, and Phospholipase C, catalytic domain (part)
Tb11.01.3790, Tb09.211.3970, Tb09.160.5480, TB927.1.1090, Tb927.7.6110, Tb927.8.1290, Tb927.7.3150, Tb927.8.6380, Tb927.8.6990, Tb927.8.3410, Tb927.3.1660, Tb927.8.1640, Tb927.3.5350, Tb927.8.2000, Tb927.6.4570, Tb927.2.2540 -> Mostly uncharacterized, incl. Lipid transfer activity, and Protein of unknown function (DUF3522)
Tb11.01.3790, Tb09.211.3970, Tb09.160.5480, Tb927.7.6110, Tb927.7.3150, Tb927.8.6990, Tb927.8.1640, Tb927.8.2000, Tb927.6.4570, Tb927.2.2540 -> Mixed, incl. Lipid transfer activity, and Protein of unknown function (DUF3522)
Tb11.01.3790, Tb09.211.3970, Tb927.8.6990, Tb927.6.4570, Tb927.2.2540 -> Mixed, incl. ANK repeat
TB927.1.1090, Tb927.8.1290, Tb927.8.6380, Tb927.8.3410, Tb927.3.1660, Tb927.3.5350 -> Mixed, incl. Protein tyrosine phosphatase activity, and BRCT domain
Tb10.61.0380, Tb927.3.600, Tb927.3.3870, Tb927.5.4580, Tb927.7.6580, Tb927.2.6000 -> Mixed, incl. Phospholipase C, catalytic domain (part), and Lipase (class 3)
Tb11.01.8550, Tb11.01.8310, Tb11.01.5940, Tb11.02.0640, Tb11.03.0340, Tb11.03.0550, Tb10.61.1850, Tb10.61.1180, Tb10.61.1330, Tb10.61.1520, Tb10.6k15.0770, Tb10.70.5890, Tb10.70.6740, Tb10.100.0230, Tb09.244.2580, Tb09.211.0960, Tb09.160.4240, Tb09.160.1250, TB927.1.2210, Tb927.8.4660, Tb927.7.1680, Tb927.5.1270, Tb927.3.1300, Tb927.7.3190, Tb927.3.4230, Tb927.3.4880 -> Mixed, incl. HuR (ELAVL1) binds and stabilizes mRNA, and Peptidyl-threonine modification
Tb11.01.8310, Tb11.01.5940, Tb11.03.0340, Tb11.03.0550, Tb10.61.1330, Tb10.6k15.0770, Tb10.70.5890, Tb10.70.6740, Tb09.160.4240, TB927.1.2210, Tb927.5.1270, Tb927.3.4880 -> Mixed, incl. HuR (ELAVL1) binds and stabilizes mRNA, and Nucleosome assembly protein (NAP)
Tb11.01.8310, Tb11.01.5940, Tb11.03.0550, TB927.1.2210, Tb927.5.1270 -> HuR (ELAVL1) binds and stabilizes mRNA
Tb11.03.0340, Tb10.6k15.0770, Tb10.70.5890, Tb10.70.6740, Tb09.160.4240 -> Nucleosome assembly protein (NAP), and MAPK6/MAPK4 signaling
Tb11.01.8740, Tb11.01.1780, Tb11.02.4610, Tb11.02.0440, Tb11.02.0430, Tb11.03.0500, Tb10.6k15.1260, Tb10.6k15.1970, Tb10.6k15.3880, Tb09.211.4600, Tb09.211.4570, Tb09.v1.0350, Tb927.5.1260, Tb927.3.1490, Tb927.8.6410, Tb927.8.6420 -> Mixed, incl. Short-chain dehydrogenase/reductase SDR, and Tyrosine phosphatase family
Tb11.01.8550, Tb11.02.0640, Tb10.61.1850, Tb10.61.1180, Tb10.61.1520, Tb10.100.0230, Tb09.211.0960, Tb927.7.1680, Tb927.3.1300, Tb927.7.3190, Tb927.3.4230 -> Mixed, incl. Peptidyl-threonine modification, and Subtilase family
Tb11.02.0640, Tb10.61.1180, Tb10.61.1520, Tb927.3.1300, Tb927.7.3190 -> Peptidyl-threonine modification, and Serine/threonine-protein kinase Atg1-like
Tb11.01.1780, Tb11.02.0440, Tb11.02.0430, Tb11.03.0500, Tb10.6k15.1970, Tb10.6k15.3880, Tb09.211.4570, Tb927.5.1260, Tb927.3.1490, Tb927.8.6420 -> Mixed, incl. Short-chain dehydrogenase/reductase SDR, and Tyrosine phosphatase family
Tb11.01.6190, Tb11.01.2885, Tb11.01.1270, Tb11.02.4550, Tb11.02.4470, Tb10.61.1300, Tb10.389.1040, Tb10.26.0790, MTR1, Tb10.70.0800, Tb10.70.4560, Tb09.160.5640, Tb10.70.2720, Tb927.7.2080, Tb927.8.1090, Tb927.7.1440, Tb927.3.1340, Tb927.8.1590, Tb927.3.4510, Tb927.6.3810 -> Mixed, incl. TRAMP complex, and 7-methylguanosine RNA capping
Tb11.01.6190, Tb11.02.4550, Tb10.61.1300, Tb10.26.0790, MTR1, Tb10.70.4560, Tb10.70.2720, Tb927.7.2080, Tb927.3.1340, Tb927.8.1590, Tb927.3.4510 -> Mixed, incl. 7-methylguanosine RNA capping, and Domain Homologous to E6-AP Carboxyl Terminus with
Tb11.01.6190, Tb11.02.4550, Tb10.26.0790, MTR1, Tb10.70.2720, Tb927.3.4510 -> 7-methylguanosine RNA capping, and RNA Pol II CTD phosphorylation and interaction with CE
Tb11.01.1780, Tb11.02.0430, Tb11.03.0500, Tb10.6k15.1970, Tb927.5.1260 -> Mixed, incl. Tyrosine phosphatase family, and Short-chain dehydrogenase/reductase, conserved site
Tb10.61.1300, Tb10.70.4560, Tb927.7.2080, Tb927.3.1340, Tb927.8.1590 -> Mixed, incl. mRNA capping enzyme, and Domain Homologous to E6-AP Carboxyl Terminus with
Tb11.01.1270, Tb11.02.4470, Tb10.70.0800, Tb09.160.5640, Tb927.8.1090, Tb927.7.1440, Tb927.6.3810 -> TRAMP complex, and Zinc finger, CCHC-type
Tb11.01.6130, Tb11.02.2940, Tb11.55.0019, Tb10.70.7690, Tb10.70.7910, Tb09.211.4830, Tb09.160.2050, Tb09.160.0350, Tb927.7.7360, Tb927.7.180, Tb927.5.1670, Tb927.5.1640, Tb927.5.400, Tb927.8.5580, Tb927.7.4490, Tb927.7.6860, Tb927.7.3250, Tb927.7.3260, Tb927.8.5950, Tb927.7.5150, Tb927.5.1830, Tb927.4.3500, Tb927.6.1520, Tb927.2.4420 -> Mostly uncharacterized, incl. Phospholipase B, and Protein retention in Golgi apparatus
Tb11.55.0019, Tb10.70.7690, Tb10.70.7910, Tb09.211.4830, Tb09.160.0350, Tb927.7.7360, Tb927.7.180, Tb927.5.1640, Tb927.5.400, Tb927.8.5580, Tb927.7.4490, Tb927.7.6860, Tb927.7.3250, Tb927.7.3260, Tb927.8.5950, Tb927.7.5150, Tb927.5.1830, Tb927.4.3500, Tb927.6.1520 -> Mostly uncharacterized, incl. Phospholipase B, and Protein retention in Golgi apparatus
Tb11.55.0019, Tb10.70.7690, Tb10.70.7910, Tb927.7.7360, Tb927.7.180, Tb927.8.5580, Tb927.7.4490, Tb927.7.6860, Tb927.7.5150, Tb927.4.3500, Tb927.6.1520 -> Mostly uncharacterized, incl. Protein retention in Golgi apparatus, and Major intrinsic protein, conserved site
Tb927.8.5580, Tb927.7.4490, Tb927.7.6860, Tb927.7.5150, Tb927.6.1520 -> Mixed, incl. Protein retention in Golgi apparatus, and Major intrinsic protein, conserved site
Tb09.211.4830, Tb09.160.0350, Tb927.5.1640, Tb927.7.3250, Tb927.7.3260, Tb927.8.5950 -> Mixed, incl. Signal transduction by L1, and Trypanosome variant surface glycoprotein (A-type)
Tb11.01.6130, Tb11.02.2940, Tb09.160.2050, Tb927.5.1670, Tb927.2.4420 -> Mixed, incl. Zinc finger, MIZ-type, and PUB domain
Tb11.01.5960, Tb11.01.5950, Tb11.01.5040, Tb11.02.1340, Tb11.02.0880, Tb10.61.2510, Tb10.389.0690, Tb09.211.3200, Tb09.211.0210, Tb10.70.2780, Tb927.8.4970, Tb927.7.4020, Tb927.7.1210, Tb927.7.1190, Tb927.8.5810, Tb927.8.3330, Tb927.3.5510 -> Mixed, incl. Mitochondrial carrier protein, and Regulator of chromosome condensation (RCC1) repeat
Tb11.02.1340, Tb11.02.0880, Tb10.389.0690, Tb927.7.1210, Tb927.7.1190, Tb927.3.5510 -> Malate transport, and Regulator of chromosome condensation (RCC1) repeat
Tb11.01.5960, Tb11.01.5950, Tb11.01.5040, Tb09.211.3200, Tb927.8.5810 -> NAD/FAD transporter SLC25A32-like, and Mitochondrial carrier protein
Tb927.4.2750, Tb927.6.4340, Tb927.7.2140, Tb11.01.6460, Tb11.02.4400, Tb11.02.1105, Tb11.03.0620, Tb11.03.0870, Tb10.26.0740, Tb10.6k15.2410, Tb10.100.0190, Tb09.160.0465, TB927.1.4280, TB927.1.2600, TB927.1.1340, Tb927.7.7520, Tb927.7.7530, Tb927.7.420, Tb927.7.400, Tb927.5.1650, Tb927.5.1580, Tb927.5.1570, Tb927.5.720, Tb927.8.1230, Tb927.3.3930, Tb927.3.3960, Tb927.7.4730, Tb927.7.2660, Tb927.4.4230, Tb927.8.680, Tb927.8.6350, Tb927.8.7250, Tb927.5.2860, Tb927.6.430, Tb927.5.2200, Tb927.5.2170, Tb927.6.2810, Tb927.4.5140, Tb927.4.4940, Tb927.6.2030, Tb927.6.3490, Tb927.6.940, Tb927.6.5020 -> Mostly uncharacterized, incl. Zinc finger, and Pumilio-like repeats
Tb927.6.4340, Tb11.03.0620, Tb11.03.0870, Tb10.26.0740, Tb10.6k15.2410, Tb10.100.0190, Tb09.160.0465, TB927.1.1340, Tb927.5.720, Tb927.8.1230, Tb927.3.3930, Tb927.3.3960, Tb927.7.4730, Tb927.8.680, Tb927.8.6350, Tb927.8.7250, Tb927.5.2860, Tb927.6.430, Tb927.5.2200, Tb927.5.2170, Tb927.6.2810, Tb927.4.5140, Tb927.4.4940, Tb927.6.2030, Tb927.6.5020 -> Mostly uncharacterized, incl. Maf1 regulator, and Transmembrane protein 65
Tb927.6.4340, Tb11.03.0620, Tb11.03.0870, Tb10.26.0740, Tb09.160.0465, Tb927.5.720, Tb927.8.1230, Tb927.3.3930, Tb927.3.3960, Tb927.7.4730, Tb927.8.680, Tb927.8.6350, Tb927.6.430, Tb927.5.2200, Tb927.5.2170, Tb927.4.4940, Tb927.6.2030, Tb927.6.5020 -> Mixed, incl. Cyclin, N-terminal domain, and META domain
Tb927.3.3930, Tb927.3.3960, Tb927.7.4730, Tb927.8.6350, Tb927.6.430, Tb927.5.2200, Tb927.5.2170, Tb927.4.4940, Tb927.6.2030, Tb927.6.5020 -> Mixed, incl. Cyclin, N-terminal domain, and META domain
Tb927.3.3930, Tb927.3.3960, Tb927.7.4730, Tb927.8.6350, Tb927.6.5020 -> Cyclin, N-terminal domain, and mRNA 3-UTR binding
Tb927.6.430, Tb927.5.2200, Tb927.5.2170, Tb927.4.4940, Tb927.6.2030 -> META domain, and Periplasmic binding protein-like I
Tb927.6.4340, Tb11.03.0870, Tb10.26.0740, Tb927.5.720, Tb927.8.1230, Tb927.8.680 -> Mixed, incl. snRNP Sm proteins, and Transit peptide
Tb10.6k15.2410, Tb927.8.7250, Tb927.5.2860, Tb927.6.2810, Tb927.4.5140 -> Maf1 regulator, and Transmembrane protein 65
Tb927.4.2750, Tb927.7.2140, Tb11.01.6460, Tb11.02.4400, Tb11.02.1105, TB927.1.4280, TB927.1.2600, Tb927.7.7520, Tb927.7.7530, Tb927.7.420, Tb927.7.400, Tb927.5.1650, Tb927.5.1580, Tb927.5.1570, Tb927.7.2660, Tb927.4.4230, Tb927.6.3490, Tb927.6.940 -> Mixed, incl. Zinc finger, and Caspase-like domain superfamily
